Organism: Spirochaeta africana DSM 8902, genome GCF_000242595.2 (Spirochaetota); 3 of 4 orthologous groups of one pathway present.

- ProB, Glutamate 5-kinase (COG0263; EC 2.7.2.11): SPIAF_RS10155 (WP_014456081.1, 373 aa)
- ProA, Gamma-glutamyl phosphate reductase (COG0014; EC 1.2.1.41): SPIAF_RS10150 (WP_041397276.1, 428 aa)
- ProC, Pyrroline-5-carboxylate reductase (COG0345; EC 1.5.1.2): SPIAF_RS09045 (WP_014455868.1, 273 aa)
Not found in this genome: OCDMu (COG2423)

Pathway or system: Proline biosynthesis.
